RUNX2 regulates bone development

Organism: Bos taurus
Source: Reactome R-BTA-8941326

Inferred computationally, by protein orthology, from the curated human pathway; names of forms and residue numbers follow that pathway's proteins.

PMID: 9207800, 9182763, 9182764, 19585539, 11230154, 9182762, 15107406

Parent pathway: Transcriptional regulation by RUNX2
Child pathways:
- RUNX2 regulates osteoblast differentiation

Steps (the source gives no order):

Step 1: RUNX2 binds SMAD1 in the nucleus
Inputs: p-2S-SMAD1:p-2S-SMAD1:SMAD4 + RUNX2:CBFB
Outputs: RUNX2:CBFB:p-2S-SMAD1:p-2S-SMAD1:SMAD4
Compartment: nucleoplasm
Where:
  p-2S-SMAD1:p-2S-SMAD1:SMAD4 = complex of SMAD4, 2 p-S463,S465-SMAD1
  p-S463,S465-SMAD1: with O-phospho-L-serine at 463, O-phospho-L-serine at 465
  RUNX2:CBFB = complex of CBFB, RUNX2
  RUNX2 = any of RUNX2-P1, RUNX2-P2
  RUNX2:CBFB:p-2S-SMAD1:p-2S-SMAD1:SMAD4 = complex of p-2S-SMAD1:p-2S-SMAD1:SMAD4, RUNX2:CBFB
PMID: 20851880, 11779505, 17215250, 11509558
Follows, from another pathway: The phospho-R-Smad1/5/8:Co-Smad transfers to the nucleus (in Signaling by BMP)

Step 2: RMB14 binds RUNX2
Inputs: RBM14 + RUNX2
Outputs: RUNX2:RBM14
Compartment: nucleoplasm
Where:
  RUNX2:RBM14 = complex of RBM14, RUNX2
PMID: 19585539

Genes (sub-pathways included) (6): AR, CBFB, RBM14, RUNX2, SMAD1, SMAD4